EMBL GEMs Mariniradius saccharolyticus AK6: Pyruvate metabolism
Organism: Mariniradius saccharolyticus AK6
4 reactions and 3 genes.
The model file names no subsystems; reactions are grouped by the subsystem or pathway that their identifiers have in BiGG, VMH, KEGG or MetaCyc, so a group may be only a fragment of its pathway.

1. Acetate kinase, EC 2.7.2.15
   Acetate + ATP <=> Acetyl phosphate + ADP  (cytosol)
   Genes: WP_040480655.1

2. Phosphotransacetylase, EC 2.3.1.8
   Acetyl-CoA + Phosphate <=> Acetyl phosphate + Coenzyme A  (cytosol)
   Genes: WP_008623525.1

3. Acetyl-CoA synthetase, EC 6.2.1.1
   Acetate + ATP + Coenzyme A => Acetyl-CoA + AMP + Diphosphate  (cytosol)
   Genes: WP_008627851.1

4. Lactate racemase, EC 5.1.2.1
   L-Lactate <=> D-Lactate  (cytosol)

Genes: WP_040480655.1, WP_008627851.1, WP_008623525.1